Fructose and mannose metabolism - Borreliella lanei
KEGG pathway blan00051
Organism: Borreliella lanei (Prokaryotes > Bacteria > Spirochaetota > Borreliella)
Projected from a reference pathway through KEGG orthologs, so not all of it need apply to this organism.
Class: Metabolism > Carbohydrate metabolism

GDP-Man biosynthesis, Fru-6P => GDP-Man (module M01000, partly present):
1) D-Fructose 6-phosphate <=> D-Mannose 6-phosphate. D-Mannose 6-phosphate <=> D-Fructose 6-phosphate (R00772, EC 5.3.1.8). Catalysed by mannose-6-phosphate isomerase: manA (QIA23_02530).
2) D-Mannose 6-phosphate <=> D-Mannose 1-phosphate (R01818, EC 5.4.2.8). Catalysed by phosphomannomutase: QIA23_04740.
3) D-Mannose 1-phosphate => GDP-mannose. Reaction R00885. No gene is listed for this step.

Further reactions:
* D-Fructose 6-phosphate => D-Fructose 1,6-bisphosphate. ATP + D-Fructose 6-phosphate <=> ADP + D-Fructose 1,6-bisphosphate (R00756, EC 2.7.1.11). Catalysed by 6-phosphofructokinase 1: QIA23_04195.
* D-Fructose 6-phosphate <=> D-Fructose 1,6-bisphosphate. Diphosphate + D-Fructose 6-phosphate <=> Orthophosphate + D-Fructose 1,6-bisphosphate (R00764, EC 2.7.1.90). Catalysed by diphosphate-dependent phosphofructokinase: QIA23_00625.
* D-Fructose 1,6-bisphosphate <=> D-Glyceraldehyde 3-phosphate. D-Fructose 1,6-bisphosphate <=> Glycerone phosphate + D-Glyceraldehyde 3-phosphate (R01068, EC 4.1.2.13). Catalysed by fructose-bisphosphate aldolase, class II: fbaA (QIA23_02730).
* D-Glyceraldehyde 3-phosphate <=> Glycerone phosphate (R01015, EC 5.3.1.1). Catalysed by triosephosphate isomerase (TIM): tpiA (QIA23_00795).
* D-Fructose 1-phosphate <=> Glycerone phosphate + D-Glyceraldehyde (R02568, EC 4.1.2.13). Catalysed by fructose-bisphosphate aldolase, class II: fbaA.
* D-Fructose 1-phosphate => D-Fructose 1,6-bisphosphate. ATP + D-Fructose 1-phosphate <=> ADP + D-Fructose 1,6-bisphosphate (R13203, EC 2.7.1.56). Catalysed by 1-phosphofructokinase: pfkB (QIA23_03700).
* D-Fructose => D-Fructose 1-phosphate. Protein N(pi)-phospho-L-histidine + D-Fructose <=> Protein histidine + D-Fructose 1-phosphate (R03232, EC 2.7.1.202). Catalysed by fructose PTS system EIIBC or EIIC component: QIA23_02535, QIA23_03695.
